One subsystem of EMBL GEMs Pisciglobus halotolerans DSM 27630, a genome-scale metabolic model of Pisciglobus halotolerans DSM 27630: 70 reactions and 21 genes.
The model file names no subsystems; reactions are grouped by the subsystem or pathway that their identifiers have in BiGG, VMH, KEGG or MetaCyc, so a group may be only a fragment of its pathway.

reaction | equation | compartment | EC | gene rule | PMID
1,2 diacylglycerol transport via flipping (periplasm to cytoplasm, n-C14:0) | 1,2-Diacyl-sn-glycerol (ditetradecanoyl, n-C14:0) [periplasm] -> 1,2-Diacyl-sn-glycerol (ditetradecanoyl, n-C14:0) [cytosol] | several | - | - | -
1,2 diacylglycerol transport via flipping (periplasm to cytoplasm, n-C14:1) | 1,2-Diacyl-sn-glycerol (ditetradec-7-enoyl, n-C14:1) [periplasm] -> 1,2-Diacyl-sn-glycerol (ditetradec-7-enoyl, n-C14:1) [cytosol] | several | - | - | -
1,2 diacylglycerol transport via flipping (periplasm to cytoplasm, n-C16:0) | 1,2-Diacyl-sn-glycerol (dihexadecanoyl, n-C16:0) [periplasm] -> 1,2-Diacyl-sn-glycerol (dihexadecanoyl, n-C16:0) [cytosol] | several | - | - | -
1,2 diacylglycerol transport via flipping (periplasm to cytoplasm, n-C16:1) | 1,2-Diacyl-sn-glycerol (dihexadec-9-enoyl, n-C16:1) [periplasm] -> 1,2-Diacyl-sn-glycerol (dihexadec-9-enoyl, n-C16:1) [cytosol] | several | - | - | -
2-Acyl-sn-glycero-3-phosphatidate (n-C16:1) transporter via facilitated diffusion (periplasm) | 2-hexadec-9-enoyl-sn-glycerol 3-phosphate [periplasm] -> 2-hexadec-9-enoyl-sn-glycerol 3-phosphate [cytosol] | several | - | - | -
2-Acyl-sn-glycero-3-phosphoethanolamine (n-C12:0) transporter via facilitated diffusion (periplasm) | 2-Acyl-sn-glycero-3-phosphoethanolamine (n-C12:0) [periplasm] -> 2-Acyl-sn-glycero-3-phosphoethanolamine (n-C12:0) [cytosol] | several | - | - | -
2-Acyl-sn-glycero-3-phosphoethanolamine (n-C14:0) transporter via facilitated diffusion (periplasm) | 2-Acyl-sn-glycero-3-phosphoethanolamine (n-C14:0) [periplasm] -> 2-Acyl-sn-glycero-3-phosphoethanolamine (n-C14:0) [cytosol] | several | - | - | -
2-Acyl-sn-glycero-3-phosphoethanolamine (n-C14:1) transporter via facilitated diffusion (periplasm) | 2-Acyl-sn-glycero-3-phosphoethanolamine (n-C14:1) [periplasm] -> 2-Acyl-sn-glycero-3-phosphoethanolamine (n-C14:1) [cytosol] | several | - | - | -
2-Acyl-sn-glycero-3-phosphoethanolamine (n-C16:0) transporter via facilitated diffusion (periplasm) | 2-Acyl-sn-glycero-3-phosphoethanolamine (n-C16:0) [periplasm] -> 2-Acyl-sn-glycero-3-phosphoethanolamine (n-C16:0) [cytosol] | several | - | - | -
2-Acyl-sn-glycero-3-phosphoethanolamine (n-C16:1) transporter via facilitated diffusion (periplasm) | 2-Acyl-sn-glycero-3-phosphoethanolamine (n-C16:1) [periplasm] -> 2-Acyl-sn-glycero-3-phosphoethanolamine (n-C16:1) [cytosol] | several | - | - | -
2-Acyl-sn-glycero-3-phosphoethanolamine (n-C18:0) transporter via facilitated diffusion (periplasm) | 2-Acyl-sn-glycero-3-phosphoethanolamine (n-C18:0) [periplasm] -> 2-Acyl-sn-glycero-3-phosphoethanolamine (n-C18:0) [cytosol] | several | - | - | -
2-Acyl-sn-glycero-3-phosphoethanolamine (n-C18:1) transporter via facilitated diffusion (periplasm) | 2-Acyl-sn-glycero-3-phosphoethanolamine (n-C18:1) [periplasm] -> 2-Acyl-sn-glycero-3-phosphoethanolamine (n-C18:1) [cytosol] | several | - | - | -
2-Acyl-sn-glycero-3-phosphoglycerol (n-C12:0) transporter via facilitated diffusion (periplasm) | 2-Acyl-sn-glycero-3-phosphoglycerol (n-C12:0) [periplasm] -> 2-Acyl-sn-glycero-3-phosphoglycerol (n-C12:0) [cytosol] | several | - | - | -
2-Acyl-sn-glycero-3-phosphoglycerol (n-C14:0) transporter via facilitated diffusion (periplasm) | 2-Acyl-sn-glycero-3-phosphoglycerol (n-C14:0) [periplasm] -> 2-Acyl-sn-glycero-3-phosphoglycerol (n-C14:0) [cytosol] | several | - | - | -
2-Acyl-sn-glycero-3-phosphoglycerol (n-C16:0) transporter via facilitated diffusion (periplasm) | 2-Acyl-sn-glycero-3-phosphoglycerol (n-C16:0) [periplasm] -> 2-Acyl-sn-glycero-3-phosphoglycerol (n-C16:0) [cytosol] | several | - | - | -
2-Acyl-sn-glycero-3-phosphoglycerol (n-C16:1) transporter via facilitated diffusion (periplasm) | 2-Acyl-sn-glycero-3-phosphoglycerol (n-C16:1) [periplasm] -> 2-Acyl-sn-glycero-3-phosphoglycerol (n-C16:1) [cytosol] | several | - | - | -
4 hydroxyphenylacetate transport in via proton symport periplasm | H+ [periplasm] + 4-Hydroxyphenylacetate [periplasm] -> H+ [cytosol] + 4-Hydroxyphenylacetate [cytosol] | several | - | WP_092091641.1 | -
Adenine transport via proton symport (reversible) (periplasm) | Adenine [periplasm] + H+ [periplasm] <-> Adenine [cytosol] + H+ [cytosol] | several | - | WP_092092245.1 or WP_092092777.1 | -
Adenosine transport in via proton symport (periplasm) | Adenosine [periplasm] + H+ [periplasm] <-> Adenosine [cytosol] + H+ [cytosol] | several | - | WP_092090767.1 | -
Butyrate transport via proton symport, reversible (periplasm) | Butyrate (n-C4:0) [periplasm] + H+ [periplasm] <-> Butyrate (n-C4:0) [cytosol] + H+ [cytosol] | several | - | - | -
Cellobiose transport via PEPPyr PTS | Phosphoenolpyruvate [cytosol] + Cellobiose [extracellular space] -> Pyruvate [cytosol] + 6pgg c [cytosol] | several | - | (WP_047390049.1 and WP_047391902.1 and WP_092091976.1) or (WP_047390049.1 and WP_047391902.1 and WP_047392495.1 and WP_092091976.1 and WP_092093751.1) | -
CO2 transporter via diffusion (periplasm) | CO2 [periplasm] <-> CO2 [cytosol] | several | - | none (spontaneous) | -
L-carnitine outward transport (H+ antiport) | L-Carnitine [periplasm] + H+ [periplasm] <-> L-Carnitine [cytosol] + H+ [cytosol] | several | - | - | -
Carnitine/butyrobetaine antiporter (periplasm) | Gamma-butyrobetaine [cytosol] + L-Carnitine [periplasm] -> L-Carnitine [cytosol] + Gamma-butyrobetaine [periplasm] | several | - | - | -
Cytosine transport in via proton symport (periplasm) | Cytosine [periplasm] + H+ [periplasm] -> Cytosine [cytosol] + H+ [cytosol] | several | - | WP_092091779.1 | -
Cytidine transport in via proton symport (periplasm) | Cytidine [periplasm] + H+ [periplasm] <-> Cytidine [cytosol] + H+ [cytosol] | several | - | WP_092090767.1 | -
Deoxyadenosine transport in via proton symport (periplasm) | Deoxyadenosine [periplasm] + H+ [periplasm] -> Deoxyadenosine [cytosol] + H+ [cytosol] | several | - | WP_092090767.1 | -
D-alanine transport in via proton symport (periplasm) | D-Alanine [periplasm] + H+ [periplasm] -> D-Alanine [cytosol] + H+ [cytosol] | several | - | - | -
D-arabinose transport via proton antiport (periplasm) | H+ [periplasm] + D Arabinose [cytosol] -> H+ [cytosol] + D Arabinose [periplasm] | several | - | WP_092090799.1 | -
Deoxycytidine transport in via proton symport (periplasm) | Deoxycytidine [periplasm] + H+ [periplasm] -> Deoxycytidine [cytosol] + H+ [cytosol] | several | - | WP_092090767.1 | -
Deoxyuridine transport in via proton symport (periplasm) | Deoxyuridine [periplasm] + H+ [periplasm] -> Deoxyuridine [cytosol] + H+ [cytosol] | several | - | WP_092090767.1 | -
Ethanol reversible transport via diffusion (periplasm) | Ethanol [periplasm] <-> Ethanol [cytosol] | several | - | none (spontaneous) | -
Fatty-acid--CoA ligase (isovalerate transport via vectoral Co-A coupling) | ATP [cytosol] + CoA [cytosol] + H+ [periplasm] + 3-Methylbutanoic acid [periplasm] -> AMP [cytosol] + H+ [cytosol] + Diphosphate [cytosol] + Isovaleryl-CoA [cytosol] | several | - | - | -
Sn-glycerol-3-phosphoglycerol transport via ABC system (periplasm) | ATP [cytosol] + H2O [cytosol] + Glycerophosphoglycerol [periplasm] -> ADP [cytosol] + Glycerophosphoglycerol [cytosol] + H+ [cytosol] + Phosphate [cytosol] | several | - | - | -
D-glucose transport in via proton symport (periplasm) | D-Glucose [periplasm] + H+ [periplasm] -> D-Glucose [cytosol] + H+ [cytosol] | several | - | - | -
D-glucuronate transport via proton symport, reversible (periplasm) | D-Glucuronate [periplasm] + H+ [periplasm] <-> D-Glucuronate [cytosol] + H+ [cytosol] | several | - | - | -
Glycerol transport via channel (periplasm) | Glycerol [cytosol] <-> Glycerol [periplasm] | several | - | none (spontaneous) | -
H2O transport via diffusion (periplasm) | H2O [periplasm] <-> H2O [cytosol] | several | - | none (spontaneous) | -
Hydrogen transport diffusion (periplasm) | H2 [periplasm] <-> H2 [cytosol] | several | - | none (spontaneous) | -
Methanol reversible transport via diffusion (periplasm) | Methanol [periplasm] <-> Methanol [cytosol] | several | - | none (spontaneous) | -
Phosphatidate transport via ABC system (n-C14:0, periplasm) | ATP [cytosol] + H2O [cytosol] + 1,2-ditetradecanoyl-sn-glycerol 3-phosphate [cytosol] -> ADP [cytosol] + H+ [cytosol] + Phosphate [cytosol] + 1,2-ditetradecanoyl-sn-glycerol 3-phosphate [periplasm] | several | - | WP_092091668.1 or WP_092092269.1 | -
Phosphatidate transport via ABC system (n-C14:1, periplasm) | ATP [cytosol] + H2O [cytosol] + 1,2-ditetradec-7-enoyl-sn-glycerol 3-phosphate [cytosol] -> ADP [cytosol] + H+ [cytosol] + Phosphate [cytosol] + 1,2-ditetradec-7-enoyl-sn-glycerol 3-phosphate [periplasm] | several | - | WP_092091668.1 or WP_092092269.1 | -
Phosphatidate transport via ABC system (n-C16:0, periplasm) | ATP [cytosol] + H2O [cytosol] + 1,2-dihexadecanoyl-sn-glycerol 3-phosphate [cytosol] -> ADP [cytosol] + H+ [cytosol] + Phosphate [cytosol] + 1,2-dihexadecanoyl-sn-glycerol 3-phosphate [periplasm] | several | - | WP_092091668.1 or WP_092092269.1 | -
Phosphatidate transport via ABC system (n-C16:1, periplasm) | ATP [cytosol] + H2O [cytosol] + 1,2-dihexadec-9-enoyl-sn-glycerol 3-phosphate [cytosol] -> ADP [cytosol] + H+ [cytosol] + Phosphate [cytosol] + 1,2-dihexadec-9-enoyl-sn-glycerol 3-phosphate [periplasm] | several | - | WP_092091668.1 or WP_092092269.1 | -
Phosphatidylethanolamine transport via ABC system (n-C12:0, periplasm) | ATP [cytosol] + H2O [cytosol] + Phosphatidylethanolamine (didodecanoyl, n-C12:0) [cytosol] -> ADP [cytosol] + H+ [cytosol] + Phosphate [cytosol] + Phosphatidylethanolamine (didodecanoyl, n-C12:0) [periplasm] | several | - | WP_092090687.1 or WP_092091668.1 or WP_092092269.1 | -
Phosphatidylethanolamine transport via ABC system (n-C14:0, periplasm) | ATP [cytosol] + H2O [cytosol] + Phosphatidylethanolamine (ditetradecanoyl, n-C14:0) [cytosol] -> ADP [cytosol] + H+ [cytosol] + Phosphate [cytosol] + Phosphatidylethanolamine (ditetradecanoyl, n-C14:0) [periplasm] | several | - | WP_092091668.1 or WP_092092269.1 | -
Phosphatidylethanolamine transport via ABC system (n-C14:1, periplasm) | ATP [cytosol] + H2O [cytosol] + Phosphatidylethanolamine (ditetradec-7-enoyl, n-C14:1) [cytosol] -> ADP [cytosol] + H+ [cytosol] + Phosphate [cytosol] + Phosphatidylethanolamine (ditetradec-7-enoyl, n-C14:1) [periplasm] | several | - | WP_092091668.1 or WP_092092269.1 | -
Phosphatidylethanolamine transport via ABC system (n-C16:0, periplasm) | ATP [cytosol] + H2O [cytosol] + Phosphatidylethanolamine (dihexadecanoyl, n-C16:0) [cytosol] -> ADP [cytosol] + H+ [cytosol] + Phosphate [cytosol] + Phosphatidylethanolamine (dihexadecanoyl, n-C16:0) [periplasm] | several | - | WP_092090687.1 or WP_092091668.1 or WP_092092269.1 | -
Phosphatidylethanolamine transport via ABC system (n-C16:1, periplasm) | ATP [cytosol] + H2O [cytosol] + Phosphatidylethanolamine (dihexadec-9enoyl, n-C16:1) [cytosol] -> ADP [cytosol] + H+ [cytosol] + Phosphate [cytosol] + Phosphatidylethanolamine (dihexadec-9enoyl, n-C16:1) [periplasm] | several | - | WP_092090687.1 or WP_092091668.1 or WP_092092269.1 | -
Phosphatidylethanolamine transport via ABC system (n-C18:0, periplasm) | ATP [cytosol] + H2O [cytosol] + Phosphatidylethanolamine (dioctadecanoyl, n-C18:0) [cytosol] -> ADP [cytosol] + H+ [cytosol] + Phosphate [cytosol] + Phosphatidylethanolamine (dioctadecanoyl, n-C18:0) [periplasm] | several | - | WP_092090687.1 or WP_092091668.1 or WP_092092269.1 | -
Phosphatidylethanolamine transport via ABC system (n-C18:1, periplasm) | ATP [cytosol] + H2O [cytosol] + Phosphatidylethanolamine (dioctadec-11-enoyl, n-C18:1) [cytosol] -> ADP [cytosol] + H+ [cytosol] + Phosphate [cytosol] + Phosphatidylethanolamine (dioctadec-11-enoyl, n-C18:1) [periplasm] | several | - | WP_092090687.1 or WP_092091668.1 or WP_092092269.1 | -
Phosphatidylglycerol transport via ABC system (n-C16:0, periplasm) | ATP [cytosol] + H2O [cytosol] + Phosphatidylglycerol (dihexadecanoyl, n-C16:0) [cytosol] -> ADP [cytosol] + H+ [cytosol] + Phosphate [cytosol] + Phosphatidylglycerol (dihexadecanoyl, n-C16:0) [periplasm] | several | - | WP_092091668.1 or WP_092092269.1 | -
Phosphatidylglycerol transport via ABC system (n-C16:1, periplasm) | ATP [cytosol] + H2O [cytosol] + Phosphatidylglycerol (dihexadec-9-enoyl, n-C16:1) [cytosol] -> ADP [cytosol] + H+ [cytosol] + Phosphate [cytosol] + Phosphatidylglycerol (dihexadec-9-enoyl, n-C16:1) [periplasm] | several | - | WP_092091668.1 or WP_092092269.1 | -
Phosphatidylglycerol transport via ABC system (n-C18:0, periplasm) | ATP [cytosol] + H2O [cytosol] + Phosphatidylglycerol (dioctadecanoyl, n-C18:0) [cytosol] -> ADP [cytosol] + H+ [cytosol] + Phosphate [cytosol] + Phosphatidylglycerol (dioctadecanoyl, n-C18:0) [periplasm] | several | - | WP_092091668.1 or WP_092092269.1 | -
Phosphatidylglycerol transport via ABC system (n-C18:1, periplasm) | ATP [cytosol] + H2O [cytosol] + Phosphatidylglycerol (dioctadec-11-enoyl, n-C18:1) [cytosol] -> ADP [cytosol] + H+ [cytosol] + Phosphate [cytosol] + Phosphatidylglycerol (dioctadec-11-enoyl, n-C18:1) [periplasm] | several | - | WP_092091668.1 or WP_092092269.1 | -
Phosphatidylglycerophosphate transport via ABC system (n-C12:0, periplasm) | ATP [cytosol] + H2O [cytosol] + Phosphatidylglycerophosphate (didodecanoyl, n-C12:0) [cytosol] -> ADP [cytosol] + H+ [cytosol] + Phosphate [cytosol] + Phosphatidylglycerophosphate (didodecanoyl, n-C12:0) [periplasm] | several | - | WP_092090687.1 or WP_092091668.1 or WP_092092269.1 | -
Phosphatidylglycerophosphate transport via ABC system (n-C14:0, periplasm) | ATP [cytosol] + H2O [cytosol] + Phosphatidylglycerophosphate (ditetradecanoyl, n-C14:0) [cytosol] -> ADP [cytosol] + H+ [cytosol] + Phosphate [cytosol] + Phosphatidylglycerophosphate (ditetradecanoyl, n-C14:0) [periplasm] | several | - | WP_092091668.1 or WP_092092269.1 | -
Phosphatidylglycerophosphate transport via ABC system (n-C16:0, periplasm) | ATP [cytosol] + H2O [cytosol] + Phosphatidylglycerophosphate (dihexadecanoyl, n-C16:0) [cytosol] -> ADP [cytosol] + H+ [cytosol] + Phosphate [cytosol] + Phosphatidylglycerophosphate (dihexadecanoyl, n-C16:0) [periplasm] | several | - | WP_092090687.1 or WP_092091668.1 or WP_092092269.1 | -
Phosphatidylglycerophosphate transport via ABC system (n-C16:1, periplasm) | ATP [cytosol] + H2O [cytosol] + Phosphatidylglycerophosphate (dihexadec-9-enoyl, n-C16:1) [cytosol] -> ADP [cytosol] + H+ [cytosol] + Phosphate [cytosol] + Phosphatidylglycerophosphate (dihexadec-9-enoyl, n-C16:1) [periplasm] | several | - | WP_092090687.1 or WP_092091668.1 or WP_092092269.1 | -
Phosphatidylglycerophosphate transport via ABC system (n-C18:1, periplasm) | ATP [cytosol] + H2O [cytosol] + Phosphatidylglycerophosphate (dioctadec-11-enoyl, n-C18:1) [cytosol] -> ADP [cytosol] + H+ [cytosol] + Phosphate [cytosol] + Phosphatidylglycerophosphate (dioctadec-11-enoyl, n-C18:1) [periplasm] | several | - | WP_092090687.1 or WP_092091668.1 or WP_092092269.1 | -
Putrescine transport via ABC system (periplasm) | ATP [cytosol] + H2O [cytosol] + Putrescine [periplasm] -> ADP [cytosol] + H+ [cytosol] + Phosphate [cytosol] + Putrescine [cytosol] | several | 3.6.3.31 | WP_047392326.1 | -
Sucrose transport via PEP:Pyr  (periplasm) | Phosphoenolpyruvate [cytosol] + Sucrose [periplasm] -> Pyruvate [cytosol] + Sucrose 6-phosphate [cytosol] | several | - | WP_092091703.1 | -
Thymidine transport in via proton symport (periplasm) | H+ [periplasm] + Thymidine [periplasm] <-> H+ [cytosol] + Thymidine [cytosol] | several | - | WP_092090767.1 | -
Trehalose transport via PEP:Pyr PTS (periplasm) | Phosphoenolpyruvate [cytosol] + Trehalose [periplasm] -> Pyruvate [cytosol] + Alpha,alpha'-Trehalose 6-phosphate [cytosol] | several | 2.7.1.69 | WP_092093414.1 | -
Uridine transport in via proton symport (periplasm) | H+ [periplasm] + Uridine [periplasm] <-> H+ [cytosol] + Uridine [cytosol] | several | - | WP_092090767.1 | -
L-cysteine export via ABC system (cytoplasm to periplasm) | ATP [cytosol] + L-Cysteine [cytosol] + H2O [cytosol] -> ADP [cytosol] + H+ [cytosol] + Phosphate [cytosol] + L-Cysteine [periplasm] | several | 3.6.3.21 | WP_047392256.1 and WP_092092391.1 | -
L-cysteine uptake via ABC system (periplasm) | ATP [cytosol] + H2O [cytosol] + L-Cysteine [periplasm] -> ADP [cytosol] + L-Cysteine [cytosol] + H+ [cytosol] + Phosphate [cytosol] | several | 3.6.3.21 | - | -
L-cysteine export via facilitated transport | L-Cysteine [cytosol] -> L-Cysteine [periplasm] | several | - | WP_092092243.1 | -
Glutathione export via ABC system (cytoplasm to periplasm) | ATP [cytosol] + Reduced glutathione [cytosol] + H2O [cytosol] -> ADP [cytosol] + H+ [cytosol] + Phosphate [cytosol] + Reduced glutathione [periplasm] | several | - | WP_092091240.1 or (WP_047392256.1 and WP_092092391.1) | -
Reduced glutathione via ABC system (periplasm) | ATP [cytosol] + H2O [cytosol] + Reduced glutathione [periplasm] -> ADP [cytosol] + Reduced glutathione [cytosol] + H+ [cytosol] + Phosphate [cytosol] | several | - | - | -

Subsystem: Transport, Inner Membrane